Organism: Subtercola boreus. Proteins placed by automatic annotation (unreviewed entries).

Sub-pathway: FMN from riboflavin (ATP route)
Step 1 of 1: riboflavin kinase (EC 2.7.1.26); FAD synthase (EC 2.7.7.2). Genes: B7R54_10250 (A0A3E0VIU7)
  riboflavin + ATP = FMN + ADP + H(+) [RHEA:14357]
  FMN + ATP + H(+) = FAD + diphosphate [RHEA:17237]

Pathway: FMN biosynthesis (cofactor biosynthesis) in Subtercola boreus.
